Pyrimidine salvage in Novibacillus thermophilus SG-1

Genome GCF_002005165.1 (Bacilli); 8 of 11 orthologous groups present.

- Cdd, Cytidine deaminase (COG0295; EC 3.5.4.5): B0W44_RS05755 (WP_077719185.1, 136 aa)
  (1) cytidine + H2O + H(+) = uridine + NH4(+). (2) 2'-deoxycytidine + H2O + H(+) = 2'-deoxyuridine + NH4(+)
- SsnA, Cytosine deaminase (COG0402; EC 3.5.4.1): B0W44_RS14260 (WP_228441190.1, 429 aa)
  cytosine + H2O + H(+) = uracil + NH4(+)
- Upp, Uracil phosphoribosyltransferase (COG0035; EC 2.4.2.9): B0W44_RS16995 (WP_077721062.1, 209 aa)
  UMP + diphosphate = 5-phospho-alpha-D-ribose 1-diphosphate + uracil
- PyrR, Uracil phosphoribosyltransferase (COG2065; EC 2.4.2.9): B0W44_RS06785 (WP_077719400.1, 178 aa)
  UMP + diphosphate = 5-phospho-alpha-D-ribose 1-diphosphate + uracil
- DeoA, Thymidine phosphorylase (COG0213; EC 2.4.2.4): B0W44_RS13495 (WP_077720483.1, 436 aa)
  thymidine + phosphate = 2-deoxy-alpha-D-ribose 1-phosphate + thymine
- NrdB, Ribonucleotide reductase beta subunit (COG0208; EC 1.17.4.1): B0W44_RS01625 (WP_077721201.1, 320 aa)
  a 2'-deoxyribonucleoside 5'-diphosphate + [thioredoxin]-disulfide + H2O = a ribonucleoside 5'-diphosphate + [thioredoxin]-dithiol
- NrdA, Ribonucleotide reductase alpha subunit (COG0209; EC 1.17.4.1): B0W44_RS01620 (WP_237087442.1, 683 aa), B0W44_RS13180 (WP_237087412.1, 1104 aa)
  a 2'-deoxyribonucleoside 5'-diphosphate + [thioredoxin]-disulfide + H2O = a ribonucleoside 5'-diphosphate + [thioredoxin]-dithiol
- URH1, Pyrimidine-specific ribonucleoside hydrolase (COG1957; EC 3.2.2.8): B0W44_RS10200 (WP_077719948.1, 314 aa), B0W44_RS10205 (WP_077719949.1, 316 aa), B0W44_RS17210 (WP_077721099.1, 300 aa)
  a pyrimidine ribonucleoside + H2O = a pyrimidine nucleobase + D-ribose
Not found in this genome: Udk (COG0572), Tdk (COG1435), Udp (COG2820)
